Organism: Pseudonocardia alni. Proteins placed by automatic annotation (unreviewed entries).

Sub-pathway: L-glutamate 5-semialdehyde from L-glutamate
Step 1 of 2: glutamate 5-kinase (EC 2.7.2.11). Genes: proB (HDA37_001426, A0A852W0W9)
  L-glutamate + ATP = L-glutamyl 5-phosphate + ADP [RHEA:14877]

Sub-pathway: L-proline from L-glutamate 5-semialdehyde
Step 1 of 1: pyrroline-5-carboxylate reductase (EC 1.5.1.2). Genes: proC (HDA37_003695, A0A852W4L0)
  L-proline + NAD(+) = (S)-1-pyrroline-5-carboxylate + NADH + 2 H(+) [RHEA:14105]
  L-proline + NADP(+) = (S)-1-pyrroline-5-carboxylate + NADPH + 2 H(+) [RHEA:14109]

Not placed at a step:
Other members. Genes: HDA37_003687 (A0A852WDF5)

Pathway: L-proline biosynthesis (amino-acid biosynthesis) in Pseudonocardia alni.
